Butanoate metabolism in Deinococcus peraridilitoris DSM 19664
Subsystem of EMBL GEMs Deinococcus peraridilitoris DSM 19664, a genome-scale metabolic model of Deinococcus peraridilitoris DSM 19664. It holds 5 reactions and 7 genes.
The model file names no subsystems; reactions are grouped by the subsystem or pathway that their identifiers have in BiGG, VMH, KEGG or MetaCyc, so a group may be only a fragment of its pathway.

reaction | equation | compartment | EC | gene rule | PMID
R R  butanediol dehydrogenase | NAD+ + R R 2 3 Butanediol <=> H+ + NADH + R Acetoin | cytosol | 1.1.1.4 | WP_015231167.1 or WP_015235220.1 or WP_015235831.1 | -
Acetoin dehydrogenase | NAD+ + R Acetoin => H+ + NADH + Diacetyl | cytosol | 1.1.1.303 | WP_015235175.1 | -
Butyrate kinase | ATP + Butyrate (n-C4:0) => ADP + Butanoyl phosphate | cytosol | 2.7.2.7 | WP_015234240.1 | -
Phosphate butyryltransferase | Butanoyl-CoA + Phosphate <=> CoA + Butanoyl phosphate | cytosol | 2.3.1.19 | WP_015234239.1 | -
HCO3 equilibration reaction | CO2 + H2O <=> H+ + Bicarbonate | cytosol | 4.2.1.1 | WP_015236335.1 (can also be spontaneous) | -